Redox Metabolism in Corynebacterium kutscheri DSM 20755
Subsystem of EMBL GEMs Corynebacterium kutscheri DSM 20755, a genome-scale metabolic model of Corynebacterium kutscheri DSM 20755. It holds 5 reactions and 3 genes.
The model file names no subsystems; reactions are grouped by the subsystem or pathway that their identifiers have in BiGG, VMH, KEGG or MetaCyc, so a group may be only a fragment of its pathway.

1. Aldehyde dehydrogenase  formaldehyde  NAD (ALDD1), EC 1.2.1.46
   Formaldehyde + H2O + NAD+ => Formate + 2 H+ + NADH  (cytosol)
   Genes: WP_046439118.1

2. BMNMSHS
   Mycothiol (reduced) + Bimane => 2 H+ + Bimane conjugated mycothiol (mtb)  (cytosol)

3. Cys-1D-myo-inositol 2-deoxy-D-glucopyranoside synthase (CIGAMS)
   ATP + L-Cysteine + 1D-myo-inositol 2-deoxy-D-glucopyranoside => AMP + 2 H+ + Diphosphate + Cys-1D-myo-inositol 2-deoxy-D-glucopyranoside  (cytosol)
   Genes: WP_046439401.1

4. MYCTR
   NADP+ + 2 Mycothiol (reduced) <=> H+ + NADPH + Mycothiol (oxidized - dimer)  (cytosol)
   Genes: WP_046439752.1

5. MYCTR2
   Oxidized glutathione + 2 Mycothiol (reduced) <=> 2 Reduced glutathione + Mycothiol (oxidized - dimer)  (cytosol)
   Genes: WP_046439752.1